Carbohydrate-active enzymes of one genome, by CAZy family (locus or protein name [GenBank protein]).
Glycoside Hydrolases (GH) in 10 proteins; GlycosylTransferases (GT) in 28 proteins; Carbohydrate Esterases (CE) in 2 proteins; Carbohydrate-Binding Modules (CBM) in 4 proteins

GH3 (1): ACPTSZ_00165 (NagZ) [XRO39287.1]
GH23 (3): ACPTSZ_02790 (MltF) [XRO39769.1]; ACPTSZ_00565 [XRO39363.1]; ACPTSZ_00990 (MltC) [XRO39441.1]
GH31 (1): ACPTSZ_04445 [XRO40043.1]
GH77 (1): ACPTSZ_06340 (MalQ) [XRO38751.1]
GH102 (1): ACPTSZ_03835 (MltA) [XRO39954.1]
GH108 (1): ACPTSZ_07920 [XRO39036.1]
GT2 (4): ACPTSZ_01630 [XRO39563.1]; ACPTSZ_07175 (LsgE) [XRO38896.1]; ACPTSZ_07170 (LsgF) [XRO38895.1]; ACPTSZ_08955 [XRO39214.1]
GT4 (1): ACPTSZ_07185 (LsgC) [XRO38898.1]
GT5 (1): ACPTSZ_06360 (GlgA) [XRO38755.1]
GT8 (1): ACPTSZ_03055 [XRO40091.1]
GT9 (4): ACPTSZ_02150 [XRO39648.1]; ACPTSZ_08490 (WaaF) [XRO39139.1]; ACPTSZ_01430 [XRO39524.1]; ACPTSZ_03070 [XRO39816.1]
GT19 (1): ACPTSZ_08705 (LpxB) [XRO39178.1]
GT25 (5): ACPTSZ_01025 [XRO39448.1]; ACPTSZ_00885 [XRO39425.1]; ACPTSZ_02140 [XRO39646.1]; ACPTSZ_02155 [XRO39649.1]; ACPTSZ_07180 (LsgD) [XRO38897.1]
GT28 (1): ACPTSZ_04755 (MurG) [XRO38467.1]
GT30 (1): ACPTSZ_01635 (WaaA) [XRO39564.1]
GT35 (1): ACPTSZ_06365 [XRO38756.1]
GT42 (1): ACPTSZ_02750 [XRO39761.1]
GT51 (3): ACPTSZ_05210 (MrcB) [XRO38549.1]; ACPTSZ_02930 [XRO39795.1]; ACPTSZ_00555 (MtgA) [XRO39361.1]
GT52 (1): ACPTSZ_07190 (LsgB) [XRO38899.1]
GT107+GT107 (1): ACPTSZ_08925 [XRO40134.1]
GT119 (2): ACPTSZ_04750 (FtsW) [XRO38466.1]; ACPTSZ_04565 (RodA) [XRO40064.1]
CE9 (1): ACPTSZ_08175 (NagA) [XRO39078.1]
CE11 (1): ACPTSZ_04785 (LpxC) [XRO38473.1]
CBM48+GH13 (2): ACPTSZ_06345 (GlgB) [XRO38752.1]; ACPTSZ_06350 (GlgX) [XRO38753.1]
CBM50 (1): ACPTSZ_01190 (NlpD) [XRO39480.1]
CBM50+CBM50 (1): ACPTSZ_04380 [XRO40030.1]

This is Haemophilus sp. HN_Hi03.